Organism: Allium sativum
Source: MapMan bin assignment (PLAZA 5.0)

Genes assigned to this bin (3):
- Asa4G03432
- Asa5G02135
- Asa5G03905

MapMan bin: Protein biosynthesis > ribosome biogenesis > small ribosomal subunit (SSU) > SSU processome > pre-40S ribosomal subunit nuclear assembly > UtpB module > assembly factor (UTP12)
Identifier: 17.1.3.2.1.3.3
Parent bin: Protein biosynthesis > ribosome biogenesis > small ribosomal subunit (SSU) > SSU processome > pre-40S ribosomal subunit nuclear assembly > UtpB module
